Beta-ketoadipate pathway in Amycolatopsis albispora

Class: Aromatic compound metabolism. Proteins placed by automatic annotation (unreviewed entries).

Sub-pathway: 5-oxo-4,5-dihydro-2-furylacetate from catechol
Step 3 of 3: muconolactone Delta-isomerase (EC 5.3.3.4). Genes: A4R43_02995 (A0A344L0P0)
  (S)-muconolactone = (4,5-dihydro-5-oxofuran-2-yl)-acetate [RHEA:12348]
